Organism: Vaccinium macrocarpon
Source: MapMan bin assignment (PLAZA 5.0)

Genes assigned to this bin (3):
- vmacro09449
- vmacro07734
- vmacro12030

MapMan bin: Protein biosynthesis > organelle machinery > translation initiation > initiation factor (IF-2)
Identifier: 17.7.3.3
Parent bin: Protein biosynthesis > organelle machinery > translation initiation
